superpathway of pyrimidine deoxyribonucleoside salvage

Organism: Brassica oleracea var. oleracea
Source: Boleracea_oleraceaCyc enzyme list, placed on PMN pathways by enzyme name (computationally predicted pathway/genome database)

Reaction steps:
[pyrimidine deoxyribonucleosides salvage]
1. H+ + H2O + 2'-deoxycytidine => 2'-deoxyuridine + ammonium (EC 3.5.4.5; CYTIDEAM-RXN)
   enzyme: deoxycytidine deaminase, encoded by Bo7g113800, Bo1g016180, Bo9g027740, Bo7g113820, Bo01916s010, Bo5g016550, Bo7g113810
2. 2'-deoxyuridine + ATP => H+ + dUMP + ADP (EC 2.7.1.145, 2.7.1.21; DURIDKI-RXN)
   no enzyme is linked to this step in the database
3. a 5,10-methylenetetrahydrofolate + dUMP => dTMP + a 7,8-dihydrofolate (EC 2.1.1.45; THYMIDYLATESYN-RXN)
   enzyme: thymidylate synthase, encoded by Bo1g007160, Bo7g116910, Bo3g090180, Bo3g042380
4. thymidine + ATP => H+ + dTMP + ADP (EC 2.7.1.145, 2.7.1.21; THYKI-RXN)
   enzyme: thymidine kinase, encoded by Bo7g082540, Bo7g096210, Bo9g007900, Bo2g139040, Bo7g097940, Bo9g014340, Bo3g026980, Bo7g096230, Bo3g061430, Bo1g039390, Bo2g139100, Bo5g140180, Bo03585s010, Bo7g115220, Bo2g139020, Bo7g082570, Bo9g011470, Bo8g100020, Bo8g107710, Bo7g082580, Bo8g107640, Bo2g158980, Bo9g113890, Bo7g082600, Bo9g007930, Bo9g059160, Bo2g158970, Bo7g082560, Bo2g159030, Bo9g011480, Bo2g062510, Bo7g096200, Bo1g147160, Bo3g019410
5. 2'-deoxycytidine + a nucleoside triphosphate => dCMP + a nucleoside diphosphate + H+ (EC 2.7.1.74; DEOXYCYTIDINE-KINASE-RXN)
   enzyme: 2'-deoxycytidine kinase, encoded by Bo2g075230, Bo8g081990, Bo6g114560
   follows step 1
[pyrimidine deoxyribonucleotide phosphorylation]
6. ATP + dCMP => ADP + dCDP (EC 2.7.4.25, 2.7.4.14, 2.7.4.13; RXN-7913)
   enzyme: dCMP kinase, encoded by Bo7g095280, Bo9g010930, Bo8g094930, Bo2g156200
7. ATP + dCDP => ADP + dCTP (EC 2.7.4.6; DCDPKIN-RXN)
   no enzyme is linked to this step in the database
8. ATP + dTMP => ADP + dTDP (EC 2.7.4.12, 2.7.4.13, 2.7.4.9; DTMPKI-RXN)
   enzyme: dTMP kinase, encoded by Bo6g010830, Bo00935s010, Bo9g139390, Bo5g054540
9. ATP + dTDP => ADP + dTTP (EC 2.7.4.6; DTDPKIN-RXN)
   no enzyme is linked to this step in the database

Genes (56): Bo7g113800, Bo1g016180, Bo9g027740, Bo7g113820, Bo01916s010, Bo5g016550, Bo7g113810, Bo1g007160, Bo7g116910, Bo3g090180, Bo3g042380, Bo7g082540, Bo7g096210, Bo9g007900, Bo2g139040, Bo7g097940, Bo9g014340, Bo3g026980, Bo7g096230, Bo3g061430, Bo1g039390, Bo2g139100, Bo5g140180, Bo03585s010, Bo7g115220, Bo2g139020, Bo7g082570, Bo9g011470, Bo8g100020, Bo8g107710, Bo7g082580, Bo8g107640, Bo2g158980, Bo9g113890, Bo7g082600, Bo9g007930, Bo9g059160, Bo2g158970, Bo7g082560, Bo2g159030, Bo9g011480, Bo2g062510, Bo7g096200, Bo1g147160, Bo3g019410, Bo2g075230, Bo8g081990, Bo6g114560, Bo7g095280, Bo9g010930, Bo8g094930, Bo2g156200, Bo6g010830, Bo00935s010, Bo9g139390, Bo5g054540

Identifier: PWY-7200
Pathway class: Pyrimidine Nucleotide Salvage
Sub-pathways: pyrimidine deoxyribonucleosides salvage; pyrimidine deoxyribonucleotide phosphorylation
Evidence in the reference record: computational

Summary (from the reference record of this pathway):
General Background Deoxyribonucleotides are synthesised de novo at the diphosphate level through reduction of the 2’-hydroxyl group of the corresponding ribonucleotides (see pyrimidine deoxyribonucleotides de novo biosynthesis I). This reduction is mediated by the key enzyme ribonucleoside-diphosphate reductase. The de novo synthesis of ribonucleotides is very expensive, and organisms have adapted to salvage potential precursors from their environment. Since nucleotides can not be imported into the cell due to the negative charge of the phosphate groups, salvage is limited to free bases and nucleosides. Salvage is very important for many types of organisms and cells. It has been shown that in quiescent or terminally differentiated mammalian cells, resting in the G0 phase, ribonucleotide reductase is not produced due to a block during transcription and the cells rely on salvage for deoxyribonucleotides for DNA repair [PMID 3044582, 1696835]. Similarly, the salvage pathway is the sole provider of deoxyribonucleotides to be used in DNA repair or mitochondrial DNA replication in G1 cells. Studies with the plant Arabidopsis thaliana showed that uracil salvage is necessary for early development [PMID 19563437] and that uridine salvage plays a crucial role in photoassimilate allocation and partioning [PMID 21828290]. The deoxyribonucleosides enter through the cell membrane by facilitated diffusion via a low affinity, high capacity, non-concentrative nucleoside carrier protein with a wide specificity, possessed by almost all animal cells [PMID 3048401]. The next step in the salvage pathway is the phosphorylation of the nucleosides to monophosphates. Once phosphorylation occurs, the nucleotides are trapped intracellularly due to their negative charge. About This Pathway Deoxyribonucleoside kinases salvage deoxyribonucleosides by phosphorylating them at the 5' position. The key enzymes in the salvage of pyrimidine deoxyribonucleosides are thymidine kinase (EC 2.7.1.21), (which also phosphorylates deoxyuridine) and deoxycytidine kinase (EC 2.7.1.74). This salvage pathway is well characterized in bacteria [PMID 402352], mammals [PMID 7494863], and plants [PMID 22897443]. Mammalian cells contain both of these kinases. In humans deoxycytidine kinase is encoded by the DCK gene, while two isozymes, encoded by TK1 and TK2, catalyze thymidine kinase activity [PMID 6281270, 8380161]. Arabidopsis thaliana posseses two thymidine kinase genes (TK1a and TK1b), and a broad substrate range deoxynucleoside kinase encoded by a single DNK gene that can phosphorylate both 2'-deoxyuridine and 2'-deoxycytidine [PMID 22897443]. Most eubacteria also employ this salvage pathway. However, some organisms, including Escherichia coli and Salmonella enterica enterica serovar Typhi, lack the enzyme that phosphorylates deoxycytidine. The yeast Saccharomyces cerevisiae does not have any deoxyribonucleoside kinases, and thus does not possess this pathway. In addition to these two kinases, the pathway also shows how 2'-deoxycytidine can be salvaged for the synthesis of deoxythymidine nucleotides. This is enabled by deamination to 2'-deoxyuridine, followed by phosphorylation by thymidine kinase to form dUMP. The latter can be converted directly to dTMP by the action of thymidylate synthase (EC 2.1.1.45). Once formed, the monophosphates are phosphorylated further to form the triphosphates that are required for DNA synthesis. dTMP is phosphorylated to the diphosphate form by a specific dTMP kinase (EC 2.7.4.9), while dCMP is phosphorylated in eukaryotes by the bifunctional UMP/CMP kinase (EC 2.7.4.14) and in prokaryotes by a dedicated (d)CMP kinase (EC 2.7.4.25). Both diphosphates, dUDP and dCDP, are phosphorylated to the triphosphate forms by the broad-substrate range nucleoside-diphosphate kinase (EC 2.7.4.6).
